Selenocysteinyl-tRNA(Sec) biosynthesis in Actinokineospora alba

Class: Aminoacyl-tRNA biosynthesis. Proteins placed by automatic annotation (unreviewed entries).

Sub-pathway: L-seryl-tRNA(Sec) from L-serine and tRNA(Sec)
Step 1 of 1: serine--tRNA ligase (EC 6.1.1.11). Genes: serS (SAMN05192558_12341, A0A1H0WLN5)
  tRNA(Sec) + L-serine + ATP = L-seryl-tRNA(Sec) + AMP + diphosphate + H(+) [RHEA:42580]
  tRNA(Ser) + L-serine + ATP = L-seryl-tRNA(Ser) + AMP + diphosphate + H(+) [RHEA:12292]
